Organism: Infirmifilum uzonense 1807-2, genome GCF_000993805.1 (Crenarchaeota); 3 of 12 orthologous groups of one pathway present.

- ArfB, 2-amino-5-formylamino-6-ribosylaminopyrimidin-4-one 5'-monophosphate deformylase (COG1402; EC 3.5.1.102): MA03_RS01910 (WP_052883654.1, 253 aa), MA03_RS05300 (WP_052884275.1, 303 aa)
  2-amino-5-formylamino-6-(5-phospho-D-ribosylamino)pyrimidin-4(3H)-one + H2O = 2,5-diamino-6-(1-D-ribosylamino)pyrimidin-4(3H)-one 5'-phosphate + formate + H(+)
- RifK, Archaeal riboflavin kinase (COG1339; EC 2.7.1.161): MA03_RS00990 (WP_052883486.1, 228 aa)
  riboflavin + CTP = CDP + FMN + H(+)
- RibL, FAD synthase (COG0615; EC 2.7.7.2): MA03_RS06050 (WP_052884404.1, 228 aa)
  FMN + ATP + H(+) = FAD + diphosphate
Not found in this genome: ribA (COG0807), gch3 (COG2429), RibD1 (COG0117), RibD2 (COG1985), RibB (COG0108), RibE (COG0054), RibC (COG0307), RibCA (COG1731), RibF1 (COG0196)

Pathway or system: Riboflavin/FAD biosynthesis.
